# Epstein-Barr virus infection - Oryctolagus cuniculus (rabbit)
KEGG pathway ocu05169
Organism: Oryctolagus cuniculus (rabbit) (Eukaryotes > Animals > Mammals > Lagomorpha)
Projected from a reference pathway through KEGG orthologs, so not all of it need apply to this organism.
Class: Human Diseases > Infectious disease: viral

Epstein-Barr virus (EBV) is a gamma-herpes virus that widely infects human populations predominantly at an early age but remains mostly asymptomatic. EBV has been linked to a wide spectrum of human malignancies, including nasopharyngeal carcinoma and other hematologic cancers, like Hodgkin's lymphoma, Burkitt's lymphoma (BL), B-cell immunoblastic lymphoma in HIV patients, and posttransplant-associated lymphoproliferative diseases.  EBV has the unique ability to establish life-long latent infection in primary human B lymphocytes. During latent infection, EBV expresses a small subset of genes, including 6 nuclear antigens (EBNA-1, -2, -3A, -3B, -3C, and -LP), 3 latent membrane proteins (LMP-1, -2A, and -2B), 2 small noncoding RNAs (EBER-1 and 2). On the basis of these latent gene expression, three different latency patterns associated with the types of cancers are recognized.

Interactions and regulation (reference wiring, genes placed by orthology):
* Key: -> activation, -| inhibition, => induced expression, =| repressed expression, --- binding, -+- dissociation, ..> indirect effect, -/- lost interaction, ... state change.
* TLR2 -> MYD88
* MYD88 -> IRAK4/IRAK1
* IRAK4/IRAK1 -> TAB1/TAB2
* NFKB1/RELA -+- NFKBIB/NFKBIA/NFKBIE
* NFKB1/RELA => TNF; IL6
* RIGI -> MAVS
* MAVS -> the complex of TRAF6 + MAP3K7 + TAB1/TAB2; TRAF3
* the complex of TRAF6 + MAP3K7 + TAB1/TAB2 -> CHUK/IKBKB/IKBKG (phosphorylation)
* CHUK/IKBKB/IKBKG phosphorylates NFKBIB/NFKBIA/NFKBIE
* TRAF3 -> the complex of TBK1 + IKBKE
* the complex of TBK1 + IKBKE -> IRF3 (phosphorylation)
* IRF3 => 100353390 [IFNA] group (100353390 [IFNA], 100354654 [IFNA], 100355669 [IFNA], 100355912 [IFNA], 100356419 [IFNA], 100356678 [IFNA], 100357194 [IFNA], 100357708 [IFNA]); IFNB1
* CASP8 -> CASP3; BID
* BID -> BAX/BAK1
* BAX/BAK1 -> CYCS group (CYCS, 100341050 [CYC], 100341515 [CYC], 100351037 [CYC], 100353673 [CYC], 100354468 [CYC], 100354724 [CYC], 100355084 [CYC], 100357329 [CYC], 100357840 [CYC], 103347723 [CYC], 108175836 [CYC], 108177422 [CYC], 108178730 [CYC], 127483320 [CYC]) (indirect effect)
* CYCS group -> APAF1
* APAF1 -> CASP9
* CASP9 -> CASP3
* IFNB1 group (IFNB1, 100353390 [IFNA], 100354654 [IFNA], 100355669 [IFNA], 100355912 [IFNA], 100356419 [IFNA], 100356678 [IFNA], 100357194 [IFNA], 100357708 [IFNA]) -> IFNAR1/IFNAR2
* IFNAR1/IFNAR2 -> JAK1; TYK2
* JAK1 -> the complex of STAT1/127488928 [STAT1] + STAT2/127491150 [STAT2] + IRF9
* the complex of STAT1/127488928 [STAT1] + STAT2/127491150 [STAT2] + IRF9 => EIF2AK2; OAS3/OAS1; CXCL10
* TYK2 -> the complex of STAT1/127488928 [STAT1] + STAT2/127491150 [STAT2] + IRF9
* the complex of TAP1/TAP2 + TAPBP --- the complex of PDIA3 + CALR
* the complex of PDIA3 + CALR --- RLA-A3 group (RLA-A3, 100328967 [MHC1], 100338822 [MHC1], 100339821 [MHC1], 100348995 [MHC1], 100349085 [MHC1], 100349247 [MHC1], 100349757 [MHC1], 100354611 [MHC1], 100355380 [MHC1])
* RLA-A3 group --- B2M
* the complex of SIN3A + SAP30/SAP30L + CIRSR + NCOR2 + HDAC1/HDAC2 -| RBPJ/RBPJL
* RBPJ/RBPJL => CR2; HES1; FCER2; RUNX3; MYC
* USP7 -> TP53
* TP53 => CDKN1A; GADD45A/GADD45G; BAX; BAK1; DDB2; POLK
* TRAF3/TRAF5 -> PIK3CA group (PIK3CA, PIK3CB, PIK3CD, PIK3R3, PIK3R1); MAP3K14 (indirect effect)
* MAP3K14 -> CHUK (phosphorylation)
* CHUK -> RELB/NFKB2 (phosphorylation)
* RELB/NFKB2 => FCER2; ENTPD3/ENTPD8/ENTPD1; CD40; CD44; ITGAL; ICAM1; VIM; TNFAIP3; BCL2
* PIK3CA group -> Phosphatidylinositol-3,4,5-trisphosphate
* Phosphatidylinositol-3,4,5-trisphosphate -> AKT2/AKT3/AKT1
* NFKB1/RELA => FCER2; ENTPD3/ENTPD8/ENTPD1; CD40; CD44; ITGAL; ICAM1; VIM; TNFAIP3; BCL2
* TRADD -> MAP3K14 (indirect effect)
* TRADD -> the complex of TRAF6 + TAB1/TAB2 + MAP3K7; RIPK1
* RIPK1 -> MAP2K3/MAP2K6
* MAP2K3/MAP2K6 -> MAPK14 group (MAPK14, MAPK13, MAPK12, MAPK11) (phosphorylation)
* MAPK14 group -> JUN (phosphorylation)
* JUN => FCER2; ENTPD3/ENTPD8/ENTPD1; CD40; CD44; ITGAL; ICAM1; VIM; TNFAIP3; BCL2
* MAP3K7 -> CHUK/IKBKB/IKBKG; MAP2K4/MAP2K7 (phosphorylation)
* MAP2K4/MAP2K7 -> MAPK10/MAPK9/MAPK8 (phosphorylation)
* MAPK10/MAPK9/MAPK8 -> JUN (phosphorylation)
* NEDD4 -| LYN; SYK (ubiquitination)
* SYK -> PIK3CA group
* PIK3CA group -> RAC1
* LYN -> PIK3CA group
* JAK3 -> the complex of STAT1/127488928 [STAT1] + STAT3
* SKP2/100338447 [SKP2] -| CDKN1B (ubiquitination)
* CDKN1B -| the complex of CDK4/CDK6 + CCND2/CCND3; the complex of CDK2/127487420 [CDK2] + CCNA2 group (CCNA2, CCNA1, CCNE1, CCNE2, 100352785 [CCNA])
* the complex of CDK2/127487420 [CDK2] + CCNA2 group phosphorylates RB1
* RB1 -+- E2F1 group (E2F1, E2F2, E2F3, 127489175 [transcription factor E2F1])
* the complex of CDK4/CDK6 + CCND2/CCND3 phosphorylates RB1
* CDKN1A -| the complex of CDK4/CDK6 + CCND2/CCND3; the complex of CDK2/127487420 [CDK2] + CCNA2 group
* SKP2/100338447 [SKP2] -> RB1 (ubiquitination)
* IGGC/IGHM/100353328 [IGH] -> LYN; SYK
* SYK -> the complex of BTK + BLNK
* SYK -> SYK (indirect effect)
* the complex of BTK + BLNK -> PLCG2
* PLCG2 -> D-myo-Inositol 1,4,5-trisphosphate
* LYN -> the complex of BTK + BLNK
* LYN -> LYN (indirect effect)

Genes:
* FAS (100008609): Fas cell surface death receptor [K04390]
* CD3E (100008616): T-cell surface glycoprotein CD3 epsilon chain precursor [K06451]
* CD247 (100008617): T-cell surface glycoprotein CD3 zeta chain precursor [K06453]
* IL6 (100008733): interleukin 6 [K05405]
* CASP3 (100008840): caspase 3 [K02187; EC 3.4.22.56]
* JUN (100008856): Jun proto-oncogene, AP-1 transcription factor subunit [K04448]
* VIM (100008924): vimentin [K07606]
* EIF2AK2 (100009013): eukaryotic translation initiation factor 2 alpha kinase 2 [K16195; EC 2.7.11.1]
* CCND2 (100009036): cyclin D2 [K10151]
* CDKN1B (100009037): cyclin dependent kinase inhibitor 1B [K06624]
* CCND3 (100009038): cyclin D3 [K10152]
* CDK4 (100009039): cyclin dependent kinase 4 [K02089; EC 2.7.11.22]
* CDK6 (100009040): cyclin dependent kinase 6 [K02091; EC 2.7.11.22]
* CALR (100009050): calreticulin [K08057]
* TNF (100009088): tumor necrosis factor [K03156]
* IGGC (100009097): Ig gamma chain [K06856]
* TP53 (100009292): tumor protein p53 [K04451]
* NEDD4 (100009418): neural precursor cell expressed, developmentally down-regulated 4, E3 ubiquitin protein ligase [K10591; EC 2.3.2.26]
* TLR2 (100009578): toll like receptor 2 [K10159]
* CASP9 (100101592): caspase 9 [K04399; EC 3.4.22.62]
* CCNE1 (100134864): cyclin E1 [K06626]
* CDK2 (100134865): cyclin dependent kinase 2 [K02206; EC 2.7.11.22]
* CCNA2 (100134866): cyclin A2 [K06627]
* CCNE2 (100134867): cyclin E2 [K06626]
* CD44 (100301546): CD44 antigen isoform X11 [K06256]
* MYC (100327265): v-myc avian myelocytomatosis viral oncogene homolog [K04377]
* PSMD4 (100328669): proteasome 26S subunit, non-ATPase 4 [K03029]
* PDIA3 (100328685): protein disulfide isomerase family [K08056; EC 5.3.4.1]
* IKBKG (100328905): inhibitor of nuclear factor kappa [K07210]
* RLA-DR-ALPHA (100328929): major histocompatibility complex, class II, DR alpha precursor [K06752]
* 100328967: RLA class I histocompatibility antigen, alpha chain 19-1 precursor [K06751]
* PIK3CA (100337822): phosphatidylinositol-4,5-bisphosphate 3-kinase catalytic subunit alpha [K00922; EC 2.7.1.153]
* TRADD (100337888): TNFRSF1A associated via death domain [K03171]
* MAPK10 (100337999): mitogen-activated protein kinase 10 [K04440; EC 2.7.11.24]
* IFNAR2 (100338097): interferon alpha and beta receptor subunit 2 [K05131]
* PSMD12 (100338269): proteasome 26S subunit, non-ATPase 12 [K03035]
* 100338447: S-phase kinase-associated protein 2-like [K03875]
* IFNAR1 (100338604): interferon alpha and beta receptor subunit 1 [K05130]
* 100338822: RLA class I histocompatibility antigen, alpha chain 11/11 [K06751]
* PSMD6 (100339067): proteasome 26S subunit, non-ATPase 6 [K03037]
* 100339529: T-cell surface glycoprotein CD3 epsilon chain [K06451]
* FCER2 (100339607): low affinity immunoglobulin epsilon Fc receptor isoform X3 [K06468]
* ENTPD3 (100339644): ectonucleoside triphosphate diphosphohydrolase 3 [K01510; EC 3.6.1.5]
* 100339821: LOW QUALITY PROTEIN: RLA class I histocompatibility antigen, alpha chain 11/11 [K06751]
* RAC1 (100339873): ras-related C3 botulinum toxin substrate 1 (rho family, small GTP binding protein Rac1) [K04392]
* PSMD14 (100339897): proteasome 26S subunit, non-ATPase 14 [K03030]
* NFKB2 (100339928): nuclear factor kappa [K04469]
* MAP2K3 (100339953): mitogen-activated protein kinase kinase 3 [K04432; EC 2.7.12.2]
* TRAF5 (100340005): TNF receptor associated factor 5 [K09849]
* LYN (100340056): LYN proto-oncogene, Src family tyrosine kinase [K05854; EC 2.7.10.2]
* PLCG2 (100340139): phospholipase [K05859; EC 3.1.4.11]
* OAS3 (100340530): 2'-5'-oligoadenylate synthase 3 [K14216; EC 2.7.7.84]
* MYD88 (100340811): myeloid differentiation primary response 88 [K04729]
* 100341050: cytochrome c-like [K08738]
* CYCS (100341175): cytochrome c [K08738]
* 100341358: RLA class II histocompatibility antigen [K06752]
* 100341515: cytochrome c-like [K08738]
* IRAK4 (100341605): interleukin 1 receptor associated kinase 4 [K04733; EC 2.7.11.1]
* PSMC4 (100341658): proteasome 26S subunit, ATPase 4 [K03063]
* MAPK14 (100341695): mitogen-activated protein kinase 14 [K04441; EC 2.7.11.24]
* BAK1 (100342046): BCL2 antagonist/killer 1 [K14021]
* TAB2 (100342249): TGF-beta activated kinase 1/MAP3K7 binding protein 2 [K04404]
* SKP2 (100342452): S-phase kinase associated protein 2 [K03875]
* MAPK9 (100342664): mitogen-activated protein kinase 9 [K04440; EC 2.7.11.24]
* AKT2 (100342852): AKT serine/threonine kinase 2 [K04456; EC 2.7.11.1]
* IFNB1 (100342931): interferon beta 1 [K05415]
* Orcu-DQA (100343144): SLA class II histocompatibility antigen, DQ haplotype D alpha chain [K06752]
* TRAF6 (100343190): TNF receptor associated factor 6 [K03175; EC 2.3.2.27]
* MAP3K7 (100343571): mitogen-activated protein kinase kinase kinase 7 [K04427; EC 2.7.11.25]
* STAT1 (100343893): signal transducer and activator of transcription 1 [K11220]
* MAPK13 (100344161): mitogen-activated protein kinase 13 [K04441; EC 2.7.11.24]
* IRF9 (100344432): interferon regulatory factor 9 [K04693]
* STAT2 (100344467): signal transducer and activator of transcription 2 [K11221]
* TYK2 (100344622): tyrosine kinase 2 [K11219; EC 2.7.10.2]
* MAP2K4 (100344852): mitogen-activated protein kinase kinase 4 [K04430; EC 2.7.12.2]
* PIK3CB (100345181): phosphatidylinositol-4,5-bisphosphate 3-kinase catalytic subunit beta [K00922; EC 2.7.1.153]
* PSMD7 (100345232): proteasome 26S subunit, non-ATPase 7 [K03038]
* CD19 (100345233): CD19 molecule [K06465]
* PIK3R3 (100345250): phosphatidylinositol 3-kinase regulatory subunit gamma [K02649]
* SIN3A (100345380): paired amphipathic helix protein Sin3a [K11644]
* BCL2L11 (100345483): BCL2 like 11 [K16341]
* SYK (100345556): spleen associated tyrosine kinase [K05855; EC 2.7.10.2]
* ICAM1 (100345640): intercellular adhesion molecule 1 [K06490]
* E2F2 (100346379): transcription factor E2F2 [K09389]
* RBPJ (100346517): recombination signal binding protein for immunoglobulin kappa J region [K06053]
* MAPK8 (100346929): mitogen-activated protein kinase 8 [K04440; EC 2.7.11.24]
* TAPBPL (100347149): tapasin-related protein [K28445]
* RIGI (100347707): DExD/H-box helicase 58 [K12646; EC 5.6.2.6]
* PSMD2 (100348082): proteasome 26S subunit, non-ATPase 2 [K03028]
* CASP8 (100348477): caspase 8 [K04398; EC 3.4.22.61]
* CDKN1A (100348489): cyclin dependent kinase inhibitor 1A [K06625]
* PIK3CD (100348663): phosphatidylinositol-4,5-bisphosphate 3-kinase catalytic subunit delta [K00922; EC 2.7.1.153]
* STAT3 (100348778): signal transducer and activator of transcription 3 [K04692]
* 100348995: RLA class I histocompatibility antigen, alpha chain 11/11 isoform X16 [K06751]
* 100349085: RLA class I histocompatibility antigen, alpha chain 11/11 [K06751]
* CD40 (100349106): CD40 molecule [K03160]
* TAP1 (100349155): transporter 1, ATP binding cassette subfamily [K05653; EC 7.4.2.14]
* 100349247: HLA class I histocompatibility antigen, B alpha chain isoform X2 [K06751]
* 100349408: HLA class II histocompatibility antigen [K06752]
* NFKB1 (100349426): nuclear factor kappa [K02580]
* 100349667: HLA class II histocompatibility antigen [K06752]
* 100349757: RLA class I histocompatibility antigen, alpha chain 11/11 [K06751]
* PSMC5 (100349785): proteasome 26S subunit, ATPase 5 [K03066]
* ENTPD8 (100349881): ectonucleoside triphosphate diphosphohydrolase 8 [K01510; EC 3.6.1.5]
* Orcu-DRB (100350168): HLA class II histocompatibility antigen, DRB1-4 beta chain [K06752]
* TNFAIP3 (100350259): TNF alpha induced protein 3 [K11859; EC 3.4.19.12]
* CALR (100350417): calreticulin [K08057]
* CIRSR (100350485): corepressor interacting with RBPJ, 1 [K06066]
* PSMC1 (100350591): proteasome 26S subunit, ATPase 1 [K03062]
* MAPK12 (100350614): mitogen-activated protein kinase 12 [K04441; EC 2.7.11.24]
* RLA-DRB1 (100350656): HLA class II histocompatibility antigen, DRB1 beta chain [K06752]
* B2M (100350679): beta-2-microglobulin [K08055]
* 100350916: 26S proteasome regulatory subunit T6 [K03066]
* MAP3K14 (100351032): mitogen-activated protein kinase kinase kinase 14 [K04466; EC 2.7.11.25]
* 100351037: cytochrome c-like [K08738]
* RLA-DQB (100351163): HLA class II histocompatibility antigen, DQ beta 1 chain [K06752]
* 100351416: HLA class II histocompatibility antigen [K06752]
* TAP2 (100351666): transporter 2, ATP binding cassette subfamily [K05654; EC 7.4.2.14]
* RBPJL (100352205): recombination signal binding protein for immunoglobulin kappa J region like [K06053]
* POLK (100352218): DNA polymerase kappa [K03511; EC 2.7.7.7]
* DDB2 (100352386): damage specific DNA binding protein 2 [K10140]
* RLA-DMA (100352415): histocompatibility antigen DM heterodimer heavy chain-like precursor [K06752]
* JAK1 (100352594): Janus kinase 1 [K11217; EC 2.7.10.2]
* 100352672: HLA class II histocompatibility antigen [K06752]
* 100352785: cyclin-A2-like [K06627]
* CD3G (100352809): T-cell surface glycoprotein CD3 gamma chain isoform X1 [K06452]
* PSMC2 (100352836): proteasome 26S subunit, ATPase 2 [K03061]
* 100352927: RLA class II histocompatibility antigen [K06752]
* RIPK1 (100352965): receptor interacting serine/threonine kinase 1 [K02861; EC 2.7.11.1]
* IGHM (100352996): Ig heavy chain V-III region 23 [K06856]
* CXCL10 (100353112): C-X-C motif chemokine ligand 10 [K12671]
* E2F3 (100353173): transcription factor E2F3 isoform X1 [K06620]
* GADD45A (100353284): growth arrest and DNA damage inducible alpha [K04402]
* 100353328: Ig heavy chain V-II region SESS [K06856]
* 100353390: interferon alpha-21-like [K05414]
* PSMD8 (100353595): proteasome 26S subunit, non-ATPase 8 [K03031]
* 100353673: cytochrome c [K08738]
* AKT3 (100353706): AKT serine/threonine kinase 3 [K04456; EC 2.7.11.1]
* GADD45G (100353742): growth arrest and DNA damage inducible gamma [K04402]
* PSMC6 (100353955): proteasome 26S subunit, ATPase 6 [K03064]
* PSMC3 (100354000): proteasome 26S subunit, ATPase 3 [K03065]
* ENTPD1 (100354213): ectonucleoside triphosphate diphosphohydrolase 1 [K01510; EC 3.6.1.5]
* BTK (100354225): Bruton tyrosine kinase [K07370; EC 2.7.10.2]
* IKBKE (100354455): inhibitor of nuclear factor kappa-B kinase subunit epsilon isoform X1 [K07211; EC 2.7.11.10]
* 100354468: cytochrome c-like [K08738]
* 100354611: H-2 class I histocompatibility antigen, Q10 alpha chain isoform X4 [K06751]
* PSMD11 (100354630): proteasome 26S subunit, non-ATPase 11 [K03036]
* 100354654: interferon alpha-21-like [K05414]
* TAPBP (100354694): TAP binding protein (tapasin) [K08058]
* BLNK (100354716): B-cell linker [K07371]
* 100354724: cytochrome c-like [K08738]
* IRAK1 (100354743): interleukin 1 receptor associated kinase 1 [K04730; EC 2.7.11.1]
* SNW1 (100354981): SNW domain containing 1 [K06063]
* 100355084: cytochrome c [K08738]
* HDAC1 (100355156): histone deacetylase 1 [K06067; EC 3.5.1.98]
* MAP2K6 (100355230): mitogen-activated protein kinase kinase 6 [K04433; EC 2.7.12.2]
* PSMD13 (100355264): proteasome 26S subunit, non-ATPase 13 [K03039]
* 100355340: T-cell surface glycoprotein CD3 gamma chain isoform X1 [K06452]
* 100355380: patr class I histocompatibility antigen, A-2 alpha chain isoform X2 [K06751]
* RUNX3 (100355388): runt-related transcription factor 3 [K09279]
* 100355669: interferon alpha-21-like [K05414]
* BAX (100355675): BCL2 associated X, apoptosis regulator [K02159]
* 100355680: 26S proteasome regulatory subunit T2 [K03062]
* CHUK (100355888): conserved helix-loop-helix ubiquitous kinase [K04467; EC 2.7.11.10]
* 100355912: interferon alpha-5-like [K05414]
* RLA-DMB (100355948): histocompatibility antigen DM heterodimer light chain-like precursor [K06752]
* BID (100355991): BH3 interacting domain death agonist [K04726]
* CD3D (100356153): T-cell surface glycoprotein CD3 delta chain isoform X1 [K06450]
* RLA-A3 (100356371): MHC class I antigen-like precursor [K06751]
* IKBKB (100356401): inhibitor of nuclear factor kappa [K07209; EC 2.7.11.10]
* 100356419: interferon alpha-14-like [K05414]
* MAVS (100356540): mitochondrial antiviral-signaling protein [K12648]
* 100356678: interferon alpha-1/13-like [K05414]
* SAP30 (100356863): histone deacetylase complex subunit SAP30 [K19202]
* ITGAL (100356927): integrin subunit alpha L [K05718]
* E2F1 (100356957): transcription factor E2F1 [K17454]
* PSMD3 (100357166): proteasome 26S subunit, non-ATPase 3 [K03033]
* 100357194: interferon alpha-21-like [K05414]
* 100357329: cytochrome c [K08738]
* NFKBIA (100357341): NFKB inhibitor alpha [K04734]
* RB1 (100357431): retinoblastoma-associated protein isoform X1 [K06618]
* 100357708: interferon alpha-21-like [K05414]
* 100357840: cytochrome c-like [K08738]
* PIK3R1 (100357841): phosphoinositide-3-kinase regulatory subunit 1 [K02649]
* TAB1 (100358246): TGF-beta activated kinase 1 (MAP3K7) binding protein 1 [K04403]
* CCNA1 (100358389): cyclin A1 [K06627]
* HES1 (100358704): hes family bHLH transcription factor 1 [K06054]
* TBK1 (100358771): TANK binding kinase 1 [K05410; EC 2.7.11.10]
* USP7 (100358775): ubiquitin specific peptidase 7 [K11838; EC 3.4.19.12]
* NFKBIE (100359054): NF-kappa-B inhibitor epsilon [K05872]
* TRAF3 (100359083): TNF receptor associated factor 3 [K03174]
* NFKBIB (100359283): NF-kappa-B inhibitor beta isoform X2 [K02581]
* MAP2K7 (103345313): mitogen-activated protein kinase kinase 7 [K04431; EC 2.7.12.2]
* MAPK11 (103346035): mitogen-activated protein kinase 11 [K04441; EC 2.7.11.24]
* RELB (103346323): RELB proto-oncogene, NF-kB subunit [K09253]
* IRF3 (103346571): interferon regulatory factor 3 isoform X1 [K05411]
* NCOR2 (103346650): nuclear receptor corepressor 2 [K06065]
* IGHM (103347220): uncharacterized LOC103347220 [K06856]
* 103347723: cytochrome c-like [K08738]
* APAF1 (103348383): apoptotic protease-activating factor [K02084]
* PSMD1 (103348902): proteasome 26S subunit, non-ATPase 1 [K03032]
* BCL2 (103349397): BCL2, apoptosis regulator [K02161]
* 108175836: cytochrome c [K08738]
* SAP30L (108176483): histone deacetylase complex subunit SAP30 [K19202]
* 108176933: 26S proteasome complex subunit SEM1-like [K10881]
* 108177422: cytochrome c-like [K08738]
* CR2 (108178217): complement receptor type 2 [K04012]
* 108178285: T cell receptor alpha chain V region [K10784]
* 108178368: 26S proteasome complex subunit DSS1 [K10881]
* OAS1 (108178670): 2'-5'-oligoadenylate synthase 1A [K14216; EC 2.7.7.84]
* 108178730: cytochrome c-like [K08738]
* HDAC2 (127482567): histone deacetylase 2 isoform X1 [K06067; EC 3.5.1.98]
* 127482571: MHC class II antigen [K06752]
* NCOR2 (127482739): nuclear receptor co-repressor 2 [K06065]
* 127483320: cytochrome c [K08738]
* RELA (127485184): transcription factor p65 isoform X1 [K04735]
* AKT1 (127486116): RAC-alpha serine/threonine-protein kinase isoform X1 [K04456; EC 2.7.11.1]
* JAK3 (127486194): tyrosine-protein kinase JAK3 [K11218; EC 2.7.10.2]
* 127487420: cyclin-dependent kinase 2 isoform X1 [K02206; EC 2.7.11.22]
* 127488928: signal transducer and activator of transcription 1-alpha/beta [K11220]
* 127489175: LOW QUALITY PROTEIN: transcription factor E2F1-like [K17454]
* ADRM1 (127490241): 26S proteasome regulatory subunit N13 [K06691]
* 127491150: LOW QUALITY PROTEIN: signal transducer and activator of transcription 2-like [K11221]

Compounds on the reference map, across all species:
Calcium cation; D-myo-Inositol 1,4,5-trisphosphate; Phosphatidylinositol-3,4,5-trisphosphate

Diseases:
* Infectious mononucleosis (H00367)

Related pathways:
* Proteasome; MAPK signaling pathway; Calcium signaling pathway; NF-kappa B signaling pathway; Cell cycle; p53 signaling pathway; Apoptosis; Antigen processing and presentation; Toll-like receptor signaling pathway; RIG-I-like receptor signaling pathway; JAK-STAT signaling pathway; B cell receptor signaling pathway

References:
* Young LS and Rickinson AB. Epstein-Barr virus: 40 years on. Nat Rev Cancer 4:757-68 (2004) doi:10.1038/nrc1452
* Saha A and Robertson ES. Epstein-Barr virus-associated B-cell lymphomas: pathogenesis and clinical outcomes. Clin Cancer Res 17:3056-63 (2011) doi:10.1158/1078-0432.CCR-10-2578
* Ning S. Innate immune modulation in EBV infection. Herpesviridae 2:1 (2011) doi:10.1186/2042-4280-2-1
* Stanfield BA and Luftig MA. Recent advances in understanding Epstein-Barr virus. F1000Res 6:386 (2017) doi:10.12688/f1000research.10591.1
* van Gent M et al. Epstein-Barr virus large tegument protein BPLF1 contributes to innate immune evasion through interference with toll-like receptor signaling. PLoS Pathog 10:e1003960 (2014) doi:10.1371/journal.ppat.1003960
* Rajsbaum R and Garcia-Sastre A. Viral evasion mechanisms of early antiviral responses involving regulation of ubiquitin pathways. Trends Microbiol 21:421-9 (2013) doi:10.1016/j.tim.2013.06.006
* Hoffmann HH et al. Interferons and viruses: an evolutionary arms race of molecular interactions. Trends Immunol 36:124-38 (2015) doi:10.1016/j.it.2015.01.004
* Spender LC and Inman GJ. Inhibition of germinal centre apoptotic programmes by epstein-barr virus. Adv Hematol 2011:829525 (2011) doi:10.1155/2011/829525
* Fu Q et al. Epstein-Barr virus interactions with the Bcl-2 protein family and apoptosis in human tumor cells. J Zhejiang Univ Sci B 14:8-24 (2013) doi:10.1631/jzus.B1200189
* Wang Y et al. The regulatory role of protein phosphorylation in human gammaherpesvirus associated cancers. Virol Sin 32:357-368 (2017) doi:10.1007/s12250-017-4081-9
* Melchjorsen J. Learning from the messengers: innate sensing of viruses and cytokine regulation of immunity - clues for treatments and vaccines. Viruses 5:470-527 (2013) doi:10.3390/v5020470
* Hansen TH and Bouvier M. MHC class I antigen presentation: learning from viral evasion strategies. Nat Rev Immunol 9:503-13 (2009) doi:10.1038/nri2575
* Ressing ME et al. Epstein-Barr virus evasion of CD8(+) and CD4(+) T cell immunity via concerted actions of multiple gene products. Semin Cancer Biol 18:397-408 (2008) doi:10.1016/j.semcancer.2008.10.008
* Horst D et al. Viral evasion of T cell immunity: ancient mechanisms offering new applications. Curr Opin Immunol 23:96-103 (2011) doi:10.1016/j.coi.2010.11.005
* Ghosh Roy S et al. Epigenetic Impact on EBV Associated B-Cell Lymphomagenesis. Biomolecules 6:46 (2016) doi:10.3390/biom6040046
* Dawson CW et al. The role of the EBV-encoded latent membrane proteins LMP1 and LMP2 in the pathogenesis of nasopharyngeal carcinoma (NPC). Semin Cancer Biol 22:144-53 (2012) doi:10.1016/j.semcancer.2012.01.004
* Cai Q et al. Epstein-Barr virus-positive T/NK-cell lymphoproliferative disorders. Exp Mol Med 47:e133 (2015) doi:10.1038/emm.2014.105
* Zheng H et al. Role of Epstein-Barr virus encoded latent membrane protein 1 in the carcinogenesis of nasopharyngeal carcinoma. Cell Mol Immunol 4:185-96 (2007)
* Ersing I et al. NF-kappaB and IRF7 pathway activation by Epstein-Barr virus Latent Membrane Protein 1. Viruses 5:1587-606 (2013) doi:10.3390/v5061587
* Wang LW et al. Epstein-Barr Virus LMP1-Mediated Oncogenicity. J Virol 91:e01718-16 (2017) doi:10.1128/JVI.01718-16
* Mori N et al. Repression of Smad-dependent transforming growth factor-beta signaling by Epstein-Barr virus latent membrane protein 1 through nuclear factor-kappaB. Int J Cancer 105:661-8 (2003) doi:10.1002/ijc.11146
* Edwards RH et al. Changes in expression induced by Epstein-Barr Virus LMP1-CTAR1: potential role of bcl3. MBio 6:e00441-15 (2015) doi:10.1128/mBio.00441-15
* Thorley-Lawson DA. Epstein-Barr virus: exploiting the immune system. Nat Rev Immunol 1:75-82 (2001) doi:10.1038/35095584
* Eliopoulos AG and Young LS. LMP1 structure and signal transduction. Semin Cancer Biol 11:435-44 (2001) doi:10.1006/scbi.2001.0410
* Holowaty MN et al. Protein interaction domains of the ubiquitin-specific protease, USP7/HAUSP. J Biol Chem 278:47753-61 (2003) doi:10.1074/jbc.M307200200
* Kang H et al. Emerging biomarkers in head and neck cancer in the era of genomics. Nat Rev Clin Oncol 12:11-26 (2015) doi:10.1038/nrclinonc.2014.192
* Tornesello ML et al. Human Oncoviruses and p53 Tumor Suppressor Pathway Deregulation at the Origin of Human Cancers. Cancers (Basel) 10:213 (2018) doi:10.3390/cancers10070213
* Sato Y et al. Degradation of phosphorylated p53 by viral protein-ECS E3 ligase complex. PLoS Pathog 5:e1000530 (2009) doi:10.1371/journal.ppat.1000530
* Saha A et al. Epstein-Barr virus nuclear antigen 3C augments Mdm2-mediated p53 ubiquitination and degradation by deubiquitinating Mdm2. J Virol 83:4652-69 (2009) doi:10.1128/JVI.02408-08
* Yi F et al. Epstein-Barr virus nuclear antigen 3C targets p53 and modulates its transcriptional and apoptotic activities. Virology 388:236-47 (2009) doi:10.1016/j.virol.2009.03.027
* Kumar P et al. Deregulation of the cell cycle machinery by Epstein-Barr virus nuclear antigen 3C. Future Virol 4:79-91 (2009) doi:10.2217/17460794.4.1.79
* Longnecker R. Epstein-Barr virus latency: LMP2, a regulator or means for Epstein-Barr virus persistence? Adv Cancer Res 79:175-200 (2000) doi:10.1016/s0065-230x(00)79006-3
* El-Sharkawy A et al. Epstein-Barr Virus-Associated Malignancies: Roles of Viral Oncoproteins in Carcinogenesis. Front Oncol 8:265 (2018) doi:10.3389/fonc.2018.00265
* Dolcetti R and Masucci MG. Epstein-Barr virus: induction and control of cell transformation. J Cell Physiol 196:207-18 (2003) doi:10.1002/jcp.10263
* Saha A et al. Epstein-Barr virus nuclear antigen 3C facilitates G1-S transition by stabilizing and enhancing the function of cyclin D1. PLoS Pathog 7:e1001275 (2011) doi:10.1371/journal.ppat.1001275
